Cell wall organisation > cell wall proteins > expansin activities
Hordeum vulgare, MapMan bin assignment (PLAZA 5.0)

Identifier: 21.4.2
Parent bin: Cell wall organisation > cell wall proteins
Child terms with annotated genes: Cell wall organisation > cell wall proteins > expansin activities > alpha-class expansin (40); Cell wall organisation > cell wall proteins > expansin activities > alpha-like-class expansin (4); Cell wall organisation > cell wall proteins > expansin activities > beta-class expansin (2)

Cell wall organisation > cell wall proteins > expansin activities > alpha-class expansin (40):
Horvu_MOREX_4H01G416400 Horvu_MOREX_3H01G222500 Horvu_MOREX_5H01G714200 Horvu_MOREX_3H01G223100 Horvu_MOREX_4H01G416500 Horvu_MOREX_4H01G416200 Horvu_MOREX_5H01G714500 Horvu_MOREX_1H01G327200 Horvu_MOREX_4H01G416600 Horvu_MOREX_6H01G472100 Horvu_MOREX_3H01G463100 Horvu_MOREX_3H01G463500 Horvu_MOREX_3H01G208700 Horvu_MOREX_5H01G628600 Horvu_MOREX_4H01G418300 Horvu_MOREX_7H01G547300 Horvu_MOREX_4H01G418500 Horvu_MOREX_2H01G064300 Horvu_MOREX_3H01G208800 Horvu_MOREX_1H01G326900 Horvu_MOREX_4H01G384900 Horvu_MOREX_7H01G432300 Horvu_MOREX_7H01G555400 Horvu_MOREX_3H01G208400 Horvu_MOREX_7H01G018100
Horvu_MOREX_3H01G496200 Horvu_MOREX_2H01G570800 Horvu_MOREX_5H01G676300 Horvu_MOREX_3H01G462900 Horvu_MOREX_1H01G446900 Horvu_MOREX_3H01G250800 Horvu_MOREX_3H01G496300 Horvu_MOREX_1H01G327000 Horvu_MOREX_3H01G033100 Horvu_MOREX_3H01G462800 Horvu_MOREX_3H01G463400 Horvu_MOREX_4H01G123600 Horvu_MOREX_5H01G724000 Horvu_MOREX_3H01G208500 Horvu_MOREX_5H01G714400

Cell wall organisation > cell wall proteins > expansin activities > alpha-like-class expansin (4):
Horvu_MOREX_4H01G482600, Horvu_MOREX_4H01G482800, Horvu_MOREX_4H01G483800, Horvu_MOREX_1H01G332400

Cell wall organisation > cell wall proteins > expansin activities > beta-class expansin (2):
Horvu_MOREX_6H01G357700, Horvu_MOREX_2H01G555300
